Transport, Outer Membrane in Lentibacillus amyloliquefaciens LAM0015
Subsystem of EMBL GEMs Lentibacillus amyloliquefaciens LAM0015, a genome-scale metabolic model of Lentibacillus amyloliquefaciens LAM0015. It holds 15 reactions.
The model file names no subsystems; reactions are grouped by the subsystem or pathway that their identifiers have in BiGG, VMH, KEGG or MetaCyc, so a group may be only a fragment of its pathway.

1. Ketogluconate transport via diffusion  extracellular to periplasm
   2-Dehydro-D-gluconate [extracellular space] <-> 2-Dehydro-D-gluconate [periplasm]

2. 3-methylbutanoic acid transport via diffusion (extracellular to periplasm)
   3-Methylbutanoic acid [extracellular space] <-> 3-Methylbutanoic acid [periplasm]

3. 4-hydroxybenzaldehyde transport via diffusion (extracellular to periplasm)
   4-Hydroxybenzaldehyde [extracellular space] <-> 4-Hydroxybenzaldehyde [periplasm]

4. Benzaldehyde transport via diffusion (Extra-organism to periplasm)
   Benzaldehyde [periplasm] <-> Benzaldehyde [extracellular space]

5. Catechol transport via diffusion  extracellular to periplasm
   Catechol [extracellular space] <-> Catechol [periplasm]

6. Deoxyadenosine transport via diffusion (extracellular to periplasm)
   Deoxyadenosine [extracellular space] <-> Deoxyadenosine [periplasm]

7. Deoxycytidine transport via diffusion (extracellular to periplasm)
   Deoxycytidine [extracellular space] <-> Deoxycytidine [periplasm]

8. Deoxyuridine transport via diffusion (extracellular to periplasm)
   Deoxyuridine [extracellular space] <-> Deoxyuridine [periplasm]

9. Hexadecanoate transport via facilitated irreversible diffusion (extracellular to periplasm)
   Hexadecanoate (n-C16:0) [extracellular space] -> Hexadecanoate (n-C16:0) [periplasm]

10. Hexadecenoate transport via facilitated irreversible diffusion (extracellular to periplasm)
   Hexadecenoate (n-C16:1) [extracellular space] -> Hexadecenoate (n-C16:1) [periplasm]

11. 4-hydroxyphenylacetate transport via diffusion (extracellular to periplasm)
   4-Hydroxyphenylacetate [extracellular space] <-> 4-Hydroxyphenylacetate [periplasm]

12. Octadecenoate (n-C18:1) transport via facilitated irreversible diffusion (extracellular to periplasm)
   Octadecenoate (n-C18:1) [extracellular space] -> Octadecenoate (n-C18:1) [periplasm]

13. Protoheme transport irreversible out via diffusion (periplasm to extracellular)
   Protoheme [periplasm] -> Protoheme [extracellular space]

14. Tetradecanoate transport via facilitated irreversible diffusion (extracellular to periplasm)
   Tetradecanoate (n-C14:0) [extracellular space] -> Tetradecanoate (n-C14:0) [periplasm]

15. Tetradecenoate transport via facilitated irreversible diffusion (extracellular to periplasm)
   Tetradecenoate (n-C14:1) [extracellular space] -> Tetradecenoate (n-C14:1) [periplasm]